Organism: Bos taurus

Inferred computationally, by protein orthology, from the curated human pathway; names of forms and residue numbers follow that pathway's proteins.

Steps in order:

Step 1. ALDOB tetramer cleaves Fru-1-P to GA and DHAP
beta-D-Fru 1-P => DHAP + GA
Takes place in: cytosol
Catalyst: ALDOB tetramer, fructose-1-phosphate aldolase activity
Where:
  beta-D-Fru 1-P = beta-D-fructofuranose 1-phosphate(2-)
  DHAP = glycerone phosphate(2-)
  GA = D-glyceraldehyde
  ALDOB tetramer = complex of 4 ALDOB
Evidence (PubMed): 5353106, 8535439, 9610797, 11679716, 5777313, 805723, 13093749
Next: step 4, step 2
Leads on, in another pathway, to: TPI1 dimer isomerizes DHAP to GA3P

Step 2. ALDH1A1 oxidises GA to DGA
H2O + NAD + GA => DGA + 2 H+ + NADH
Takes place in: cytosol
Catalyst: ALDH1A1 tetramer, aldehyde dehydrogenase (NAD+) activity (EC 1.2.1.3)
Where:
  DGA = D-glycerate
  ALDH1A1 tetramer = complex of 4 ALDH1A1
Evidence (PubMed): 23444097
Next: step 3

Step 3. GLYCTK phosphorylates DGA to 3PDGA
DGA + ATP => ADP + 3PDGA + H+
Takes place in: cytosol
Catalyst: GLYCTK, glycerate kinase activity (EC 2.7.1.31)
Where:
  3PDGA = 3-phosphonato-D-glycerate(3-)
Evidence (PubMed): 16753811, 20949620, 2537226

Step 4. ATP + D-glyceraldehyde => ADP + D-glyceraldehyde 3-phosphate
ATP + GA => ADP + GA3P
Takes place in: cytosol
Catalyst: TKFC:2Mg2+ dimer, triokinase activity (EC 2.7.1.28)
Where:
  GA3P = D-glyceraldehyde 3-phosphate(2-)
  TKFC:2Mg2+ dimer = complex of 4 Mg2+, 2 TKFC
Evidence (PubMed): 4688871, 22098443, 24569995, 13093749, 24289155, 16289032
Leads on, in another pathway, to: GADPH tetramer dehydrogenates GA3P

Participating genes (4): ALDH1A1, ALDOB, GLYCTK, TKFC

These steps make up the pathway: Fructose catabolism
Reactome R-BTA-70350; GO: obsolete fructose catabolic process to hydroxyacetone phosphate and glyceraldehyde-3-phosphate (GO:0061624)

Parent pathway: Fructose metabolism

Evidence (PubMed): 5823111, 8213607